One subsystem of EMBL GEMs Clostridium caminithermale DSM 15212, a genome-scale metabolic model of Clostridium caminithermale DSM 15212: 4 reactions and 4 genes.
The model file names no subsystems; reactions are grouped by the subsystem or pathway that their identifiers have in BiGG, VMH, KEGG or MetaCyc, so a group may be only a fragment of its pathway.

1. Adenylate kinase (Inorganic triphosphate), EC 2.7.4.3
   AMP + Inorganic triphosphate ⇌ ADP + Diphosphate  (cytosol)
   Genes: WP_073151983.1

2. CMP deaminase, EC 3.5.4.12
   CMP + H+ + H2O → Ammonium + UMP  (cytosol)
   Genes: WP_073146913.1

3. CTP synthase  NH3, EC 6.3.4.2
   ATP + Ammonium + UTP → ADP + CTP + 2 H+ + Phosphate  (cytosol)
   Genes: WP_073146687.1

4. 5-Methylcytosine aminohydrolase, EC 3.5.4.1
   H+ + H2O + 5-Methylcytosine ⇌ Ammonium + Thymine  (cytosol)
   Genes: WP_073153619.1

Subsystem: Nucleotide Metabolism